glutaminyl-tRNAgln biosynthesis via transamidation

Organism: Sorghum bicolor
Source: SorghumBicolorCyc table of 20230103 (computationally predicted pathway/genome database)

Reaction steps:
1. a tRNAGln + L-glutamate + ATP => an L-glutamyl-[tRNAGln] + AMP + diphosphate (EC 6.1.1.24; RXN-9386)
   no enzyme is linked to this step in the database
2. ATP + an L-glutamyl-[tRNAGln] => a 5-phosphooxy-L-glutamyl-[tRNAGln] + ADP (RXN-20082)
   enzyme: enzyme, encoded by Sobic.005G143500, Sobic.005G139300, Sobic.006G237100, Sobic.002G301600, Sobic.002G301700
3. L-glutamine + H2O => L-glutamate + ammonia + H+ (EC 3.5.1.38, 3.5.1.2; GLUTAMIN-RXN)
   enzyme: glutaminase, encoded by Sobic.003G221200, Sobic.003G241000, Sobic.003G017300, Sobic.009G239500, Sobic.009G239301, Sobic.008G127100, Sobic.003G193700, Sobic.004G265900, Sobic.007G104300, Sobic.010G060800, Sobic.003G258800, Sobic.K010300, Sobic.009G225700, Sobic.005G150250, Sobic.004G209300, Sobic.007G174600, Sobic.010G110000, Sobic.005G003200, Sobic.008G139800, Sobic.001G406800, Sobic.001G432300, Sobic.006G278500, Sobic.001G265500, Sobic.001G151700, Sobic.006G028000, Sobic.006G027900, Sobic.002G301500, Sobic.005G143500, Sobic.005G139300, Sobic.006G237100, Sobic.002G301600, Sobic.002G301700, Sobic.004G028500, Sobic.002G005600, Sobic.002G402700
4. a 5-phosphooxy-L-glutamyl-[tRNAGln] + ammonium => an L-glutaminyl-[tRNAGln] + phosphate + H+ (RXN-20083)
   enzyme: enzyme, encoded by Sobic.005G143500, Sobic.005G139300, Sobic.006G237100, Sobic.002G301600, Sobic.002G301700
   follows step 2

Genes (35): Sobic.005G143500, Sobic.005G139300, Sobic.006G237100, Sobic.002G301600, Sobic.002G301700, Sobic.003G221200, Sobic.003G241000, Sobic.003G017300, Sobic.009G239500, Sobic.009G239301, Sobic.008G127100, Sobic.003G193700, Sobic.004G265900, Sobic.007G104300, Sobic.010G060800, Sobic.003G258800, Sobic.K010300, Sobic.009G225700, Sobic.005G150250, Sobic.004G209300, Sobic.007G174600, Sobic.010G110000, Sobic.005G003200, Sobic.008G139800, Sobic.001G406800, Sobic.001G432300, Sobic.006G278500, Sobic.001G265500, Sobic.001G151700, Sobic.006G028000, Sobic.006G027900, Sobic.002G301500, Sobic.004G028500, Sobic.002G005600, Sobic.002G402700

Identifier: PWY-5921
Pathway class: Aminoacyl-tRNA Charging
Linked pathways: L-glutamate -> L-glutamate Biosynthesis
Evidence in the reference record: computational

Summary (from the reference record of this pathway):
The production of glutaminyl-tRNA-gln can occur in two different ways. In Gram-negative bacteria and in the cytosol of eukaryotic cells, there are separate tRNA synthetases for charging tRNAgln with L-glutamine and tRNAGlu with L-glutamate (see tRNA charging). However, Gram-positive bacteria (such as Bacillus subtilis), archaea and the chloroplasts and mitochondria of eukaryotic cells lack a synthetase for charging tRNAgln with L-glutamine (although in some protists and fungi, it is imported from the cytosol into mitochondria). This results in a misacylation of tRNAgln with L-glutamate by a nondiscriminating glutamyl-tRNAGlx synthetase. A second enzyme, glutamyl-tRNAGln amidotransferase, is used to transamidate the misacylated glutamyl-tRNA(gln) to glutaminyl-tRNA-gln. In [PMID 9342321] and in [PMID 18441100]). Other tRNA-dependent amino acid transformations have been reported for asparaginyl-tRNA, selenocysteinyl-tRNA and formylmethionyl-tRNA (reviewed in [PMID 9048478]).
